L-threonine biosynthesis in Rhodovastum atsumiense

Class: Amino-acid biosynthesis. Proteins placed by automatic annotation (unreviewed entries).

Sub-pathway: L-threonine from L-aspartate
Step 1 of 5: aspartate kinase (EC 2.7.2.4). Genes: F1189_14585 (A0A5M6ISR8)
  L-aspartate + ATP = 4-phospho-L-aspartate + ADP [RHEA:23776]
Step 2 of 5: aspartate-semialdehyde dehydrogenase (EC 1.2.1.11). Genes: asd (F1189_10385, A0A5M6IVG3)
  L-aspartate 4-semialdehyde + phosphate + NADP(+) = 4-phospho-L-aspartate + NADPH + H(+) [RHEA:24284]
Step 4 of 5: homoserine kinase (EC 2.7.1.39). Genes: thrB (F1189_04550, A0A5M6IZA7)
  L-homoserine + ATP = O-phospho-L-homoserine + ADP + H(+) [RHEA:13985]
Step 5 of 5: threonine synthase (EC 4.2.3.1). Genes: F1189_05855 (A0A5M6IZ41)
  O-phospho-L-homoserine + H2O = L-threonine + phosphate [RHEA:10840]

Not placed at a step:
Other members. Genes: F1189_28905 (A0A5M6IJM1)
